Organism: Musa acuminata
Source: MapMan bin assignment (PLAZA 5.0)

Genes assigned to this bin (1):
- Ma01_g00040

MapMan bin: Cell cycle organisation > DNA replication > endoreduplication > somatic DNA topoisomerase VI complex > subunit TOP6B
Identifier: 13.2.6.1.2
Parent bin: Cell cycle organisation > DNA replication > endoreduplication > somatic DNA topoisomerase VI complex
